Organism: Homo sapiens

Predicted complexes listed under this subunit:
- [this subunit], AJUBA [hu.MAP3]
- [this subunit], RHPN1, KLHL11 [hu.MAP3]
- [this subunit], RHPN1 [hu.MAP2, hu.MAP3]
- MELK, [this subunit], RHPN1 [hu.MAP2, hu.MAP3]
- [this subunit], RHPN1, OTULIN, KLHL11 [hu.MAP3]
- WTIP, TRIP6, [this subunit], EFL1, AJUBA [hu.MAP3]
- WTIP, TRIP6, [this subunit], EFL1, SLFN12, ZBTB10, AJUBA, ZNF576, PDLIM7, ZBTB40, LIMD1 [hu.MAP3]

Subunit: PTPN21